A KEGG organism pathway
Organism: Mediterraneibacter gnavus (Prokaryotes > Bacteria > Clostridia > Mediterraneibacter)
Genes are placed on KEGG's reference pathway by orthology. The organism may not use every step.

[Genes]
  RGna_10005: endonuclease III [K10773; EC 3.2.2.-, 4.2.99.18]
  nth (RGna_12675): endonuclease III [K10773; EC 3.2.2.-, 4.2.99.18]
  RGna_14670: uracil-DNA glycosylase [K03648; EC 3.2.2.27]
  RGna_08105: sugar fermentation stimulation protein SfsA [K03575; EC 3.2.2.31]
  xth (RGna_13680): exodeoxyribonuclease III [K01142; EC 3.1.11.2]
  RGna_15995: deoxyribonuclease IV [K01151; EC 3.1.21.2]
  RGna_01710: DNA polymerase I [K02335; EC 2.7.7.7]
  recJ (RGna_05905): single-stranded-DNA-specific exonuclease RecJ [K07462; EC 3.1.-.-]
  RGna_02685: NAD-dependent DNA ligase LigA [K01972; EC 6.5.1.2]
  RGna_07400: NAD-dependent DNA ligase LigA [K01972; EC 6.5.1.2]
  RGna_09560: NAD-dependent DNA ligase LigA [K01972; EC 6.5.1.2]

The pathway described above: Base excision repair - Mediterraneibacter gnavus
KEGG pathway rgn03410
Class: Genetic Information Processing > Replication and repair
